Vancomycin resistance - Streptomyces cathayae
KEGG pathway scay01502
Organism: Streptomyces cathayae (Prokaryotes > Bacteria > Actinomycetota > Streptomyces)
Projected from a reference pathway through KEGG orthologs, so not all of it need apply to this organism.
Only part of this genome's gene assignments is listed here.
Class: Human Diseases > Drug resistance: antimicrobial

Vancomycin (VCM) is a glycopeptide antibiotic agent that inhibits the synthesis of peptidolgycan in the production of bacterial cell walls. It is active in most Gram-positive bacteria and acts by binding to the D-Ala-D-Ala C-terminus of pentapeptide, thus blocking the addition of subunits to the peptidoglycan backbone. The resistance to VCM was first described among enterococci in the late 1980s in Europe. Subsequently, vancomycin-resistant enteococci (VRE) have been observed in many countries. The genes encoding resistance are carried on plasmids that can tranfer themselves from cell to cell and on tranponsons that can jump from plamids to the chromosome. Up to now, at least six resistance operon types are characterized, namely VanA, VanB, VanC, VanD, VanE and VanG. The VanA and VanB operons are detected on plasmids or in the chromosome, whereas the rest are found in the chromosome. In addition, Streptomyces, which is non-pathogenic, non-glycopeptide-producing actinomycete, also shows high-level resistance to VCM. In Streptomyces, novel genes (vanK and vanJ) are characterized with no counterparts found in the resistance clusters of pathogenic bacteria. The expression of vancomycin resistance pathway is induced by the VanS-VanR two component system, and D-Ala-D-Lac or D-Ala-D-Ser dipsipeptides are formed in place of D-Ala-D-Ala dipeptide. Thus, VCM cannot bind to pentadepsipeptide[D-Lac] or pentadepsipeptide[D-Ser]. The D-Ala-D-Lac variation shows high levels of resistance to VCM, especially in VanA type, wheras the D-Ala-D-Ser variation shows low levels of resistance. The modified pepidoglycan can interact with cross-linking enzymes (PBPs), thus cell wall is successfully formed.

Genes
- mraY (PYS65_27005): phospho-N-acetylmuramoyl-pentapeptide-transferase [K01000; EC 2.7.8.13]
- alr (PYS65_14615): alanine racemase [K01775; EC 5.1.1.1]
- PYS65_10635: D-alanine--D-alanine ligase [K01921; EC 6.3.2.4]
- murF (PYS65_27000): UDP-N-acetylmuramoyl-tripeptide--D-alanyl-D-alanine ligase [K01929; EC 6.3.2.10]
- murG (PYS65_27020): UDP-N-acetylglucosamine--N-acetylmuramyl-(pentapeptide) pyrophosphoryl-undecaprenol N-acetylglucosamine transferase [K02563; EC 2.4.1.227]
